One subsystem of EMBL GEMs Hydrogenimonas thermophila EP1 55 1, a genome-scale metabolic model of Hydrogenimonas thermophila EP1 55 1: 44 reactions and 27 genes.
The model file names no subsystems; reactions are grouped by the subsystem or pathway that their identifiers have in BiGG, VMH, KEGG or MetaCyc, so a group may be only a fragment of its pathway.

1. Acyl-[acyl-carrier-protein] synthetase  (n-C12:0), EC 6.2.1.
   Acyl carrier protein + ATP + Dodecanoate (n-C12:0) -> AMP + Dodecanoyl-ACP (n-C12:0ACP) + Diphosphate  (cytosol)

2. Acyl-[acyl-carrier-protein] synthetase  (n-C8:0), EC 6.2.1.
   Acyl carrier protein + ATP + Octanoate (n-C8:0) -> AMP + Octanoyl-ACP (n-C8:0ACP) + Diphosphate  (cytosol)

3. D-alanine-D-alanine ligase (reversible), EC 6.3.2.4
   2 D-Alanine + ATP <-> ADP + D-Alanyl-D-alanine + H+ + Phosphate  (cytosol)
   Genes: WP_092912379.1

4. UDP-N-acetylmuramoyl-L-alanyl-D-glutamyl-meso-2,6-diaminopimeloyl-D-alanyl-D-alanine synthetase, EC 6.3.2.10
   D-Alanyl-D-alanine + ATP + UDP-N-acetylmuramoyl-L-alanyl-D-gamma-glutamyl-meso-2,6-diaminopimelate -> ADP + H+ + Phosphate + UDP-N-acetylmuramoyl-L-alanyl-D-glutamyl-meso-2,6-diaminopimeloyl-D-alanyl-D-alanine  (cytosol)
   Genes: WP_092912371.1

5. Phospho-N-acetylmuramoyl-pentapeptide-transferase (meso-2,6-diaminopimelate), EC 2.7.8.13
   Undecaprenyl phosphate + UDP-N-acetylmuramoyl-L-alanyl-D-glutamyl-meso-2,6-diaminopimeloyl-D-alanyl-D-alanine -> Undecaprenyl-diphospho-N-acetylmuramoyl-L-alanyl-D-glutamyl-meso-2,6-diaminopimeloyl-D-alanyl-D-alanine + UMP  (cytosol)
   Genes: WP_092911513.1

6. UDP-N-acetylglucosamine-N-acetylmuramyl-(pentapeptide)pyrophosphoryl-undecaprenol N-acetylglucosamine transferase, EC 2.4.1.227
   UDP-N-acetyl-D-glucosamine + Undecaprenyl-diphospho-N-acetylmuramoyl-L-alanyl-D-glutamyl-meso-2,6-diaminopimeloyl-D-alanyl-D-alanine -> H+ + Undecaprenyl-diphospho-N-acetylmuramoyl-(N-acetylglucosamine)-L-ala-D-glu-meso-2,6-diaminopimeloyl-D-ala-D-ala + UDP  (cytosol)
   Genes: WP_092912087.1

7. PBP substrate translocator
   Undecaprenyl-diphospho-N-acetylmuramoyl-(N-acetylglucosamine)-L-ala-D-glu-meso-2,6-diaminopimeloyl-D-ala-D-ala [cytosol] <-> Undecaprenyl-diphospho-N-acetylmuramoyl-(N-acetylglucosamine)-L-ala-D-glu-meso-2,6-diaminopimeloyl-D-ala-D-ala [extracellular space]

8. Fatty-acid-CoA thioesterase (tetradecanoate), EC 3.1.2.2
   H2O + Tetradecanoyl-CoA (n-C14:0CoA) -> Coenzyme A + H+ + Tetradecanoate (n-C14:0)  (cytosol)

9. Acyl-[acyl-carrier-protein] synthetase (n-C14:0), EC 6.2.1.20
   Acyl carrier protein + ATP + Tetradecanoate (n-C14:0) -> AMP + Myristoyl-ACP (n-C14:0ACP) + Diphosphate  (cytosol)

10. Fatty-acid-CoA thioesterase (hexadecenoate)
   H2O + Hexadecenoyl-CoA (n-C16:1CoA) -> Coenzyme A + H+ + Hexadecenoate (n-C16:1)  (cytosol)

11. Acyl-[acyl-carrier-protein] synthetase  (n-C16:1)
   Acyl carrier protein + ATP + Hexadecenoate (n-C16:1) -> AMP + Cis-hexadec-9-enoyl-[acyl-carrier protein] (n-C16:1) + Diphosphate  (cytosol)

12. Fatty-acid-CoA ligase (tetradecenoate transport via vectoral Co-A coupling)
   ATP [cytosol] + Coenzyme A [cytosol] + H+ [periplasm] + Tetradecenoate (n-C14:1) [periplasm] -> AMP [cytosol] + H+ [cytosol] + Diphosphate [cytosol] + Tetradecenoyl-CoA (n-C14:1CoA) [cytosol]

13. Fatty-acid-CoA ligase (octadecanoate transport via vectoral Co-A coupling)
   ATP [cytosol] + Coenzyme A [cytosol] + H+ [periplasm] + Octadecanoate (n-C18:0) [periplasm] -> AMP [cytosol] + H+ [cytosol] + Diphosphate [cytosol] + Stearoyl-CoA (n-C18:0CoA) [cytosol]

14. Glucosamine-1-phosphate N-acetyltransferase, EC 2.3.1.157
   Acetyl-CoA + D-Glucosamine 1-phosphate -> N-Acetyl-D-glucosamine 1-phosphate + Coenzyme A + H+  (cytosol)
   Genes: WP_092913463.1

15. UDP-N-acetylglucosamine diphosphorylase, EC 2.7.7.23
   N-Acetyl-D-glucosamine 1-phosphate + H+ + UTP -> Diphosphate + UDP-N-acetyl-D-glucosamine  (cytosol)
   Genes: WP_092913463.1

16. UDP-N-acetylglucosamine 1-carboxyvinyltransferase, EC 2.5.1.7
   Phosphoenolpyruvate + UDP-N-acetyl-D-glucosamine -> Phosphate + UDP-N-acetyl-3-O-(1-carboxyvinyl)-D-glucosamine  (cytosol)
   Genes: WP_092911942.1

17. UDP-N-acetylenolpyruvoylglucosamine reductase, EC 1.3.1.98
   H+ + Nicotinamide adenine dinucleotide phosphate - reduced + UDP-N-acetyl-3-O-(1-carboxyvinyl)-D-glucosamine -> Nicotinamide adenine dinucleotide phosphate + UDP-N-acetylmuramate  (cytosol)
   Genes: WP_092910106.1

18. UDP-N-acetylmuramoyl-L-alanine synthetase, EC 6.3.2.8
   L-Alanine + ATP + UDP-N-acetylmuramate -> ADP + H+ + Phosphate + UDP-N-acetylmuramoyl-L-alanine  (cytosol)
   Genes: WP_092913629.1

19. UDP-N-acetylmuramoyl-L-alanyl-D-glutamate synthetase, EC 6.3.2.9
   ATP + D-Glutamate + UDP-N-acetylmuramoyl-L-alanine -> ADP + H+ + Phosphate + UDP-N-acetylmuramoyl-L-alanyl-D-glutamate  (cytosol)
   Genes: WP_092911515.1

20. UDP-N-acetylmuramoyl-L-alanyl-D-glutamyl-meso-2,6-diaminopimelate synthetase, EC 6.3.2.13
   Meso-2,6-Diaminoheptanedioate + ATP + UDP-N-acetylmuramoyl-L-alanyl-D-glutamate -> ADP + H+ + Phosphate + UDP-N-acetylmuramoyl-L-alanyl-D-gamma-glutamyl-meso-2,6-diaminopimelate  (cytosol)
   Genes: WP_092912900.1

21. Alpha-D-glucose cytidylyltransferase, EC 2.7.7.33
   CTP + D-Glucose 1-phosphate + H+ <-> Diphosphate + CDP-glucose  (cytosol)
   Genes: WP_092910200.1

22. CDP glucose 4 6 dehydratase, EC 4.2.1.45
   CDP-glucose -> H2O + CDP-4-dehydro-6-deoxy-D-glucose  (cytosol)

23. CDP 4 dehydro 6 deoxyglucose reductase
   H+ + Nicotinamide adenine dinucleotide - reduced + CDP-4-dehydro-6-deoxy-D-glucose -> H2O + Nicotinamide adenine dinucleotide + CDP-4-dehydro-3-6-dideoxy-D-glucose  (cytosol)

24. CDP abequose synthase
   H+ + Nicotinamide adenine dinucleotide - reduced + CDP-4-dehydro-3-6-dideoxy-D-glucose -> Nicotinamide adenine dinucleotide + CDP-abequose  (cytosol)

25. Abequosyl transferase
   CDP-abequose + Undecaprenyl diphosphate galactose-rhamnose-mannose -> CDP + H+ + Undecaprenyl diphosphate galactose-rhamnose-mannose-abequose  (cytosol)

26. O-antigen Acetyl-Transferase
   Acetyl-CoA + Undecaprenyl diphosphate galactose-rhamnose-mannose-abequose -> Coenzyme A + Undecaprenyl diphosphate galactose-rhamnose-mannose-abequose-acetyl  (cytosol)

27. Glucose-1-phosphate thymidylyltransferase, EC 2.7.7.24
   DTTP + D-Glucose 1-phosphate + H+ -> DTDPglucose + Diphosphate  (cytosol)
   Genes: WP_092909640.1 or WP_092909957.1 or WP_092910200.1

28. DTDPglucose 4,6-dehydratase, EC 4.2.1.46
   DTDPglucose -> DTDP-4-dehydro-6-deoxy-D-glucose + H2O  (cytosol)
   Genes: WP_092909645.1 or WP_092910513.1 or WP_092911991.1

29. DTDP-4-dehydrorhamnose 3,5-epimerase, EC 5.1.3.13
   DTDP-4-dehydro-6-deoxy-D-glucose -> DTDP-4-dehydro-6-deoxy-L-mannose  (cytosol)
   Genes: WP_092910022.1

30. DTDP-4-dehydrorhamnose reductase, EC 1.1.1.133
   DTDP-4-dehydro-6-deoxy-L-mannose + H+ + Nicotinamide adenine dinucleotide phosphate - reduced -> DTDP-L-rhamnose + Nicotinamide adenine dinucleotide phosphate  (cytosol)
   Genes: WP_092910234.1

31. Rhamnosyl transferase
   DTDP-L-rhamnose + Undecaprenyl diphosphate galactose -> DTDP + H+ + Undecaprenyl diphosphate galactose-rhamnose  (cytosol)

32. Mannosyl transferase
   GDP-D-mannose + Undecaprenyl diphosphate galactose-rhamnose -> GDP + H+ + Undecaprenyl diphosphate galactose-rhamnose-mannose  (cytosol)

33. UTP-glucose-1-phosphate uridylyltransferase (irreversible), EC 2.7.7.9
   D-Glucose 1-phosphate + H+ + UTP -> Diphosphate + UDPglucose  (cytosol)
   Genes: WP_092914197.1

34. UDPglucose 6-dehydrogenase, EC 1.1.1.22
   H2O + 2 Nicotinamide adenine dinucleotide + UDPglucose -> 3 H+ + 2 Nicotinamide adenine dinucleotide - reduced + UDP-D-glucuronate  (cytosol)
   Genes: WP_092911965.1

35. Glutamine-fructose-6-phosphate transaminase, EC 2.6.1.16
   D-Fructose 6-phosphate + L-Glutamine -> D-Glucosamine 6-phosphate + L-Glutamate  (cytosol)
   Genes: WP_092911981.1

36. Phosphoglucosamine mutase, EC 5.4.2.10
   D-Glucosamine 1-phosphate <-> D-Glucosamine 6-phosphate  (cytosol)
   Genes: WP_092910640.1

37. Glutamate racemase, EC 5.1.1.3
   D-Glutamate <-> L-Glutamate  (cytosol)
   Genes: WP_092913811.1

38. Myo-inositol 1-phosphatase, EC 3.1.3.25
   H2O + 1D-myo-Inositol 1-phosphate -> Myo-Inositol + Phosphate  (cytosol)
   Genes: WP_092911181.1

39. Undecaprenyl-diphosphatase
   H2O + Undecaprenyl diphosphate -> H+ + Phosphate + Undecaprenyl phosphate  (cytosol)
   Genes: WP_092911096.1

40. Undecaprenol-phosphate galactosephosphotransferase
   2 H+ + Undecaprenyl phosphate + UDPgalactose -> UMP + Undecaprenyl diphosphate galactose  (cytosol)

41. Undecaprenyl phosphate 4-amino-4-deoxy L-arabinose synthase
   Undecaprenyl phosphate + Uridine 5''-diphospho-{beta}-4-deoxy-4-amino-L-arabinose -> Undecaprenyl phosphate-4-amino-4-deoxy-L-arabinose + UDP  (cytosol)
   Genes: WP_092911962.1

42. Undecaprenyl-diphosphatase (periplasm)
   H2O + Undecaprenyl diphosphate -> H+ + Phosphate + Undecaprenyl phosphate  (extracellular space)
   Genes: WP_092911096.1

43. GDP-mannose phyrophosphatase, EC 3.6.1.21
   GDP-D-mannose + H2O -> GMP + 2 H+ + D-Mannose 1-phosphate  (cytosol)

44. Mannose-1-phosphate guanylyltransferase (GDP), EC 2.7.7.22
   GDP + H+ + D-Mannose 1-phosphate -> GDP-D-mannose + Phosphate  (cytosol)
   Genes: WP_092909773.1

Genes: WP_092912379.1, WP_092913463.1, WP_092910200.1, WP_092909640.1, WP_092909957.1, WP_092914197.1, WP_092911981.1, WP_092913811.1, WP_092909773.1, WP_092911181.1, WP_092911513.1, WP_092910640.1, WP_092910022.1, WP_092910234.1, WP_092909645.1, WP_092910513.1, WP_092911991.1, WP_092912900.1, WP_092911942.1, WP_092912087.1, WP_092911515.1, WP_092913629.1, WP_092910106.1, WP_092911096.1, WP_092911965.1, WP_092912371.1, WP_092911962.1

Subsystem: Cell Envelope Biosynthesis